Organism: Zea mays CML52
Source: MaizeGDB_E2P2_CML52 E2P2 pathway table (computationally predicted pathway/genome database)

Reactions in order:
1. spermine + dioxygen + H2O => spermidine + 3-aminopropanal + hydrogen peroxide (EC 1.5.3.17, 1.5.3.16)
   no enzyme is linked to this step in the database
2. spermidine + dioxygen + H2O => putrescine + 3-aminopropanal + hydrogen peroxide (EC 1.5.3.17)
   enzyme: non-specific polyamine oxidase, encoded by Zm00019ab021500, Zm00019ab064820, Zm00019ab068150, Zm00019ab071870, Zm00019ab146310, Zm00019ab213300, Zm00019ab244990, Zm00019ab262780, Zm00019ab337660, Zm00019ab403040, Zm00019ab417350, Zm00019ab419650, Zm00019ab424530

Genes (13): Zm00019ab021500, Zm00019ab064820, Zm00019ab068150, Zm00019ab071870, Zm00019ab146310, Zm00019ab213300, Zm00019ab244990, Zm00019ab262780, Zm00019ab337660, Zm00019ab403040, Zm00019ab417350, Zm00019ab419650, Zm00019ab424530

The pathway described above is: spermine and spermidine degradation III

Identifier: PWY-6441
Synonyms: polyamine degradation III
Pathway class: Spermine and Spermidine Degradation
Evidence in the reference record: computational

Summary (from the reference record of this pathway):
General Background Polyamines are widespread in both prokaryotes and eukaryotes, with spermine, spermidine, and putrescine being the most abundant ones. Polyamines play important roles in cell growth and differentiation, in responses to abiotic stress such as potassium deficiency, osmotic shock, drought and salt stress, and in plant-pathogen interactions. In plants, polyamines can be degraded via two routes, the so-called terminal catabolic pathway and the back-conversion pathway. In both cases, H2O2 was produced as a by-product. In the terminal catabolic pathway, plant apoplastic polyamine oxidases (PAOs) oxidize spermine and spermidine to 1,3-diaminopropane, H2O2 and the corresponding aminoaldehydes. These compounds cannot be converted directly to other polyamines. Therefore, this route is referred to as the terminal catabolic pathway [PMID 16406305]. In the back-conversion pathway, polyamines are interconverted. The peroxisome-localized PAOs oxidize spermine to spermidine, and consequently oxidize spermidine to putrescine [PMID 18583528]. Putrescine can be further degraded by putrescine oxidase (see putrescine degradation IV). About This Pathway In the back-conversion pathway, unlike in mammals where acetyl-derivatives of spermine and spemidine are the best substrates of PAOs, the plant PAOs characterized so far act much better on spermine and/or spermidine than their acetyl-derivatives [PMID 18583528, 18703589, 16778015].
